Organism: Alligator sinensis. Proteins placed by automatic annotation (unreviewed entries).

Sub-pathway: alpha-D-mannose 1-phosphate from D-fructose 6-phosphate
Step 1 of 2: mannose-6-phosphate isomerase (EC 5.3.1.8). Genes: MPI (A0A1U8DJN4)
  D-mannose 6-phosphate = D-fructose 6-phosphate [RHEA:12356]
Step 2 of 2: phosphomannomutase (EC 5.4.2.8). Genes: PMM2 (A0A1U7RCI8), PMM1 (A0A3Q0GZ00)
  alpha-D-mannose 1-phosphate = D-mannose 6-phosphate [RHEA:11140]

Pathway: GDP-alpha-D-mannose biosynthesis (nucleotide-sugar biosynthesis) in Alligator sinensis.
